Amino acid metabolism > degradation > methionine
Hordeum vulgare, MapMan bin assignment (PLAZA 5.0)

Identifier: 4.2.9
Parent bin: Amino acid metabolism > degradation
Child terms with annotated genes: Amino acid metabolism > degradation > methionine > methionine gamma-lyase (1)

Amino acid metabolism > degradation > methionine > methionine gamma-lyase (1):
Horvu_MOREX_1H01G302200
